# Cyanoamino acid metabolism - Lacibacter sediminis
KEGG pathway lacs00460
Organism: Lacibacter sediminis (Prokaryotes > Bacteria > Bacteroidota > Lacibacter)
Derived from the reference map by orthology, which does not show that the pathway is active here.
Class: Metabolism > Metabolism of other amino acids

Reactions
  L-Asparagine => L-Aspartate. L-Asparagine + H2O <=> L-Aspartate + Ammonia (R00485, EC 3.5.1.1). Catalysed by L-asparaginase: H4075_19210; L-asparaginase / beta-aspartyl-peptidase: H4075_06500.
  3-Cyano-L-alanine => gamma-Glutamyl-beta-cyanoalanine. 3-Cyano-L-alanine + L-Glutamate <=> gamma-Glutamyl-beta-cyanoalanine + H2O (R03970, EC 2.3.2.2). Catalysed by gamma-glutamyltranspeptidase / glutathione hydrolase: H4075_04205, ggt (H4075_10560).
  3-Aminopropiononitrile => gamma-Glutamyl-beta-aminopropiononitrile. 3-Aminopropiononitrile + L-Glutamate <=> gamma-Glutamyl-beta-aminopropiononitrile + H2O (R03971, EC 2.3.2.2). Catalysed by gamma-glutamyltranspeptidase / glutathione hydrolase: H4075_04205, ggt.
  Dhurrin => (S)-4-Hydroxymandelonitrile. Dhurrin + H2O <=> (S)-4-Hydroxymandelonitrile + beta-D-Glucose (R10035, EC 3.2.1.21). Catalysed by beta-glucosidase: H4075_05220, H4075_07130, bglX (H4075_08405), H4075_13360, H4075_19455; beta-glucosidase: H4075_15310.
  Glycine <=> L-Serine. 5,10-Methylenetetrahydrofolate + Glycine + H2O <=> Tetrahydrofolate + L-Serine (R00945, EC 2.1.2.1). Catalysed by glycine hydroxymethyltransferase: H4075_05425.
  Prunasin => Mandelonitrile. Prunasin + H2O <=> Mandelonitrile + D-Glucose (R02558, EC 3.2.1.21). Catalysed by beta-glucosidase: H4075_05220, H4075_07130, bglX, H4075_13360, H4075_19455; beta-glucosidase: H4075_15310.
  Amygdalin => Prunasin. Prunasin + D-Glucose <=> Amygdalin + H2O (R02985, EC 3.2.1.21). Catalysed by beta-glucosidase: H4075_05220, H4075_07130, bglX, H4075_13360, H4075_19455; beta-glucosidase: H4075_15310.
  Lotaustralin => (2R)-2-Hydroxy-2-methylbutanenitrile. Lotaustralin + H2O <=> (2R)-2-Hydroxy-2-methylbutanenitrile + beta-D-Glucose (R10039, EC 3.2.1.21). Catalysed by beta-glucosidase: H4075_05220, H4075_07130, bglX, H4075_13360, H4075_19455; beta-glucosidase: H4075_15310.
  Linamarin => Acetone cyanohydrin. Linamarin + H2O <=> Acetone cyanohydrin + beta-D-Glucose (R10040, EC 3.2.1.21). Catalysed by beta-glucosidase: H4075_05220, H4075_07130, bglX, H4075_13360, H4075_19455; beta-glucosidase: H4075_15310.
